7,8-dihydroneopterin triphosphate biosynthesis in Microbacterium sediminis

Class: Cofactor biosynthesis. Proteins placed by automatic annotation (unreviewed entries).

Sub-pathway: 7,8-dihydroneopterin triphosphate from GTP
Step 1 of 1: GTP cyclohydrolase I (EC 3.5.4.16). Genes: folE (A7J15_12545, A0A1B9NHN3)
  GTP + H2O = 7,8-dihydroneopterin 3'-triphosphate + formate + H(+) [RHEA:17473]
